Organism: Climacteris rufus. Proteins placed by automatic annotation (unreviewed entries).

Member: NAD(P)H oxidase (H2O2-forming) (EC 1.6.3.1). Genes: Duox2 (CLIRUF_R11492, A0A7K6QLW3)
  NADH + O2 + H(+) = H2O2 + NAD(+) [RHEA:11264]
  NADPH + O2 + H(+) = H2O2 + NADP(+) [RHEA:11260]

Pathway: thyroid hormone biosynthesis (hormone biosynthesis) in Climacteris rufus.
